AMP biosynthesis via salvage pathway in Shewanella fodinae

Class: Purine metabolism. Proteins placed by automatic annotation (unreviewed entries).

Sub-pathway: AMP from ADP
Step 1 of 1: adenylate kinase (EC 2.7.4.3). Genes: adk (EDC91_10983, A0A4R2FBZ2)
  AMP + ATP = 2 ADP [RHEA:12973]

Sub-pathway: AMP from adenine
Step 1 of 1: adenine phosphoribosyltransferase (EC 2.4.2.7). Genes: apt (EDC91_10977, A0A4R2FDJ9)
  AMP + diphosphate = 5-phospho-alpha-D-ribose 1-diphosphate + adenine [RHEA:16609]
